# Peptidoglycan biosynthesis - Raphidiopsis curvata
KEGG pathway rcs00550
Organism: Raphidiopsis curvata (Prokaryotes > Bacteria > Cyanobacteriota > Raphidiopsis)
Derived from the reference map by orthology, which does not show that the pathway is active here.
Class: Metabolism > Glycan biosynthesis and metabolism

[Reactions]
- UDP-N-acetyl-alpha-D-glucosamine => UDP-N-acetyl-3-(1-carboxyvinyl)-D-glucosamine. Phosphoenolpyruvate + UDP-N-acetyl-alpha-D-glucosamine <=> UDP-N-acetyl-3-(1-carboxyvinyl)-D-glucosamine + Orthophosphate (R00660, EC 2.5.1.7). Catalysed by UDP-N-acetylglucosamine 1-carboxyvinyltransferase: NIES932_16270.
- UDP-N-acetyl-3-(1-carboxyvinyl)-D-glucosamine => UDP-N-acetylmuramate. UDP-N-acetylmuramate + NAD+ <=> UDP-N-acetyl-3-(1-carboxyvinyl)-D-glucosamine + NADH + H+ (R03191, EC 1.3.1.98). Catalysed by UDP-N-acetylmuramate dehydrogenase: NIES932_05360.
- UDP-N-acetylmuramate => UDP-N-acetylmuramoyl-L-alanine. ATP + UDP-N-acetylmuramate + L-Alanine <=> ADP + Orthophosphate + UDP-N-acetylmuramoyl-L-alanine (R03193, EC 6.3.2.8). Catalysed by UDP-N-acetylmuramate--alanine ligase: NIES932_05350.
- UDP-N-acetylmuramoyl-L-alanine => UDP-N-acetylmuramoyl-L-alanyl-D-glutamate. ATP + UDP-N-acetylmuramoyl-L-alanine + D-Glutamate <=> ADP + Orthophosphate + UDP-N-acetylmuramoyl-L-alanyl-D-glutamate (R02783, EC 6.3.2.9). Catalysed by UDP-N-acetylmuramoylalanine--D-glutamate ligase: NIES932_07760.
- UDP-N-acetylmuramoyl-L-alanyl-gamma-D-glutamyl-L-lysine + D-Alanyl-D-alanine => UDPMurNAc(oyl-L-Ala-D-gamma-Glu-L-Lys-D-Ala-D-Ala). ATP + UDP-N-acetylmuramoyl-L-alanyl-gamma-D-glutamyl-L-lysine + D-Alanyl-D-alanine <=> ADP + Orthophosphate + UDPMurNAc(oyl-L-Ala-D-gamma-Glu-L-Lys-D-Ala-D-Ala) (R04573, EC 6.3.2.10). Catalysed by UDP-N-acetylmuramoyl-tripeptide--D-alanyl-D-alanine ligase: NIES932_00730.
- UDPMurNAc(oyl-L-Ala-D-gamma-Glu-L-Lys-D-Ala-D-Ala) + di-trans,poly-cis-Undecaprenyl phosphate => MurAc(oyl-L-Ala-D-gamma-Glu-L-Lys-D-Ala-D-Ala)-diphospho-undecaprenol. UDPMurNAc(oyl-L-Ala-D-gamma-Glu-L-Lys-D-Ala-D-Ala) + di-trans,poly-cis-Undecaprenyl phosphate <=> UMP + MurAc(oyl-L-Ala-D-gamma-Glu-L-Lys-D-Ala-D-Ala)-diphospho-undecaprenol (R05629, EC 2.7.8.13). Catalysed by phospho-N-acetylmuramoyl-pentapeptide-transferase: NIES932_02550.
- MurAc(oyl-L-Ala-D-gamma-Glu-L-Lys-D-Ala-D-Ala)-diphospho-undecaprenol => Undecaprenyl-diphospho-N-acetylmuramoyl-(N-acetylglucosamine)-L-alanyl-gamma-D-glutamyl-L-lysyl-D-alanyl-D-alanine. MurAc(oyl-L-Ala-D-gamma-Glu-L-Lys-D-Ala-D-Ala)-diphospho-undecaprenol + UDP-N-acetyl-alpha-D-glucosamine <=> Undecaprenyl-diphospho-N-acetylmuramoyl-(N-acetylglucosamine)-L-alanyl-gamma-D-glutamyl-L-lysyl-D-alanyl-D-alanine + UDP (R05662, EC 2.4.1.227). Catalysed by UDP-N-acetylglucosamine--N-acetylmuramyl-(pentapeptide) pyrophosphoryl-undecaprenol N-acetylglucosamine transferase: NIES932_19750.
- UDP-N-acetylmuramoyl-L-alanyl-D-glutamate => UDP-N-acetylmuramoyl-L-alanyl-gamma-D-glutamyl-meso-2,6-diaminopimelate. ATP + UDP-N-acetylmuramoyl-L-alanyl-D-glutamate + meso-2,6-Diaminoheptanedioate <=> ADP + Orthophosphate + UDP-N-acetylmuramoyl-L-alanyl-gamma-D-glutamyl-meso-2,6-diaminopimelate (R02788, EC 6.3.2.13). Catalysed by UDP-N-acetylmuramoyl-L-alanyl-D-glutamate--2,6-diaminopimelate ligase: NIES932_08200.
- UDP-N-acetylmuramoyl-L-alanyl-gamma-D-glutamyl-meso-2,6-diaminopimelate + D-Alanyl-D-alanine => UDP-N-acetylmuramoyl-L-alanyl-D-glutamyl-6-carboxy-L-lysyl-D-alanyl-D-alanine. ATP + UDP-N-acetylmuramoyl-L-alanyl-gamma-D-glutamyl-meso-2,6-diaminopimelate + D-Alanyl-D-alanine <=> ADP + Orthophosphate + UDP-N-acetylmuramoyl-L-alanyl-D-glutamyl-6-carboxy-L-lysyl-D-alanyl-D-alanine (R04617, EC 6.3.2.10). Catalysed by UDP-N-acetylmuramoyl-tripeptide--D-alanyl-D-alanine ligase: NIES932_00730.
- UDP-N-acetylmuramoyl-L-alanyl-D-glutamyl-6-carboxy-L-lysyl-D-alanyl-D-alanine + di-trans,poly-cis-Undecaprenyl phosphate => Undecaprenyl-diphospho-N-acetylmuramoyl-L-alanyl-D-glutamyl-meso-2,6-diaminopimeloyl-D-alanyl-D-alanine. UDP-N-acetylmuramoyl-L-alanyl-D-glutamyl-6-carboxy-L-lysyl-D-alanyl-D-alanine + di-trans,poly-cis-Undecaprenyl phosphate <=> UMP + Undecaprenyl-diphospho-N-acetylmuramoyl-L-alanyl-D-glutamyl-meso-2,6-diaminopimeloyl-D-alanyl-D-alanine (R05630, EC 2.7.8.13). Catalysed by phospho-N-acetylmuramoyl-pentapeptide-transferase: NIES932_02550.
- Undecaprenyl-diphospho-N-acetylmuramoyl-L-alanyl-D-glutamyl-meso-2,6-diaminopimeloyl-D-alanyl-D-alanine => Undecaprenyl-diphospho-N-acetylmuramoyl-(N-acetylglucosamine)-L-alanyl-D-glutamyl-meso-2,6-diaminopimeloyl-D-alanyl-D-alanine. Undecaprenyl-diphospho-N-acetylmuramoyl-L-alanyl-D-glutamyl-meso-2,6-diaminopimeloyl-D-alanyl-D-alanine + UDP-N-acetyl-alpha-D-glucosamine <=> Undecaprenyl-diphospho-N-acetylmuramoyl-(N-acetylglucosamine)-L-alanyl-D-glutamyl-meso-2,6-diaminopimeloyl-D-alanyl-D-alanine + UDP (R05032, EC 2.4.1.227). Catalysed by UDP-N-acetylglucosamine--N-acetylmuramyl-(pentapeptide) pyrophosphoryl-undecaprenol N-acetylglucosamine transferase: NIES932_19750.
- UDP-N-acetyl-3-(1-carboxyvinyl)-D-glucosamine => UDP-N-acetylmuramate. UDP-N-acetylmuramate + NADP+ <=> UDP-N-acetyl-3-(1-carboxyvinyl)-D-glucosamine + NADPH + H+ (R03192, EC 1.3.1.98). Catalysed by UDP-N-acetylmuramate dehydrogenase: NIES932_05360.
- D-Alanine <=> D-Alanyl-D-alanine. ATP + 2 D-Alanine <=> ADP + Orthophosphate + D-Alanyl-D-alanine (R01150, EC 6.3.2.4). Catalysed by D-alanine-D-alanine ligase: NIES932_24110.
- trans,trans-Farnesyl diphosphate => di-trans,poly-cis-Undecaprenyl diphosphate. trans,trans-Farnesyl diphosphate + 8 Isopentenyl diphosphate <=> di-trans,poly-cis-Undecaprenyl diphosphate + 8 Diphosphate (R06447, EC 2.5.1.31). Catalysed by undecaprenyl diphosphate synthase: NIES932_18650.
- di-trans,poly-cis-Undecaprenyl diphosphate => di-trans,poly-cis-Undecaprenyl phosphate. di-trans,poly-cis-Undecaprenyl diphosphate + H2O <=> di-trans,poly-cis-Undecaprenyl phosphate + Orthophosphate (R05627, EC 3.6.1.27). Catalysed by undecaprenyl-diphosphatase: NIES932_29010.

[Other genes on the map]
- NIES932_06240: 1A family penicillin-binding protein [K05366; EC 2.4.99.28, 3.4.16.4]
- NIES932_25480: 1A family penicillin-binding protein [K05366; EC 2.4.99.28, 3.4.16.4]
- NIES932_31250: cell cycle protein [K03588; EC 2.4.99.28]
- NIES932_10420: cell cycle protein [K05837; EC 2.4.99.28]
- NIES932_31320: penicillin-binding protein 2 [K05515; EC 3.4.16.4]
- NIES932_11420: peptidase S13, D-Ala-D-Ala carboxypeptidase
